Galactose metabolism - Thiomicrospira aerophila
KEGG pathway tao00052
Organism: Thiomicrospira aerophila (Prokaryotes > Bacteria > other Gammaproteobacteria > Thiomicrospira)
The steps and any description are KEGG's general ones. This genome's genes are matched to them by orthology.
Class: Metabolism > Carbohydrate metabolism

Reactions:
- UDP-alpha-D-galactose <=> UDP-glucose. UDP-glucose <=> UDP-alpha-D-galactose (R00291, EC 5.1.3.2). Catalysed by UDP-glucose 4-epimerase: THIAE_04390.
- D-Tagatose 6-phosphate <=> D-Tagatose 1,6-bisphosphate. D-Tagatose 6-phosphate + ATP <=> D-Tagatose 1,6-bisphosphate + ADP (R03236, EC 2.7.1.11). Catalysed by ATP-dependent phosphofructokinase / diphosphate-dependent phosphofructokinase: THIAE_01950.
- alpha-D-Glucose <=> alpha-D-Glucose 6-phosphate. ATP + alpha-D-Glucose <=> ADP + alpha-D-Glucose 6-phosphate (R01786, EC 2.7.1.2). Catalysed by glucokinase: THIAE_08360.
- D-Glucose 1-phosphate <=> UDP-glucose. UTP + D-Glucose 1-phosphate <=> Diphosphate + UDP-glucose (R00289, EC 2.7.7.9). Catalysed by UTP--glucose-1-phosphate uridylyltransferase: THIAE_01295.
- D-Glucose 1-phosphate <=> alpha-D-Glucose 6-phosphate (R00959, EC 5.4.2.2). Catalysed by phosphoglucomutase: THIAE_00375; phosphomannomutase / phosphoglucomutase: THIAE_05945.

Compounds on the reference map, across all species:
UDP-glucose; D-Glucose; UDP-alpha-D-galactose; D-Fructose 6-phosphate; Sucrose; D-Fructose; D-Glucose 1-phosphate; Glycerone phosphate; Glycerol; D-Glyceraldehyde 3-phosphate; D-Galactose; myo-Inositol; D-Mannose; Lactose; alpha-D-Glucose; alpha-D-Galactose 1-phosphate; Raffinose; D-Glyceraldehyde; alpha-D-Glucose 6-phosphate; D-Sorbitol; D-Tagatose; D-Galactonate; alpha-D-Galactose; D-Tagatose 6-phosphate; D-Galactose 6-phosphate; N-Acetyl-D-galactosamine; 2-Dehydro-3-deoxy-D-galactonate; alpha-D-Galactosyl-(1->3)-1D-myo-inositol; 2-Dehydro-3-deoxy-6-phospho-D-galactonate; Stachyose; Galactitol; D-Galactosamine; D-Galactono-1,5-lactone; D-Galactono-1,4-lactone; UDP-alpha-D-galactofuranose; D-Tagatose 1,6-bisphosphate; Lactose 6'-phosphate; Melibiitol; Epimelibiose; 3-beta-D-Galactosyl-sn-glycerol; Melibiose; D-Gal alpha 1->6D-Gal alpha 1->6D-Glucose; Galactan; Galactitol 1-phosphate; N-Acetyl-D-galactosamine 6-phosphate; D-Galactosamine 6-phosphate

Related pathways:
- Glycolysis / Gluconeogenesis; Pentose phosphate pathway; Pentose and glucuronate interconversions; Fructose and mannose metabolism; Amino sugar and nucleotide sugar metabolism
